Organism: Solihabitans fulvus. Proteins placed by automatic annotation (unreviewed entries).

Sub-pathway: (S)-malate from isocitrate
Step 2 of 2: malate synthase (EC 2.3.3.9). Genes: aceB (F0L68_33030, A0A5B2WT85)
  glyoxylate + acetyl-CoA + H2O = (S)-malate + CoA + H(+) [RHEA:18181]

Pathway: glyoxylate cycle (carbohydrate metabolism) in Solihabitans fulvus.
